MapMan bin: Cell wall organisation > cell wall proteins > hydroxyproline-rich glycoprotein activities > arabinogalactan-protein activities > arabinogalactan protein glycosylation > hydroxyproline-O-galactosyltransferase (HPGT)
Species: Panicum hallii
Database: MapMan bin assignment (PLAZA 5.0)
Identifier: 21.4.1.1.5.2
Parent bin: Cell wall organisation > cell wall proteins > hydroxyproline-rich glycoprotein activities > arabinogalactan-protein activities > arabinogalactan protein glycosylation

Genes assigned to this bin (2):
- Pahal.6G180400
- Pahal.4G308000
